Organism: Xylophilus ampelinus. Proteins placed by automatic annotation (unreviewed entries).

Sub-pathway: spermidine from putrescine
Step 1 of 1: spermidine synthase (EC 2.5.1.16). Genes: speE (DFQ15_12026, A0A318SJX8)
  S-adenosyl 3-(methylsulfanyl)propylamine + putrescine = S-methyl-5'-thioadenosine + spermidine + H(+) [RHEA:12721]

Pathway: spermidine biosynthesis (amine and polyamine biosynthesis) in Xylophilus ampelinus.
